Pathogenic Escherichia coli infection - Mirounga angustirostris (Northern elephant seal)
KEGG pathway mano05130
Organism: Mirounga angustirostris (Northern elephant seal) (Eukaryotes > Animals > Mammals > Carnivora)
Genes are placed on KEGG's reference pathway by orthology. The organism may not use every step.
Only part of this genome's gene assignments is listed here.
Class: Human Diseases > Infectious disease: bacterial

Interactions and regulation (reference wiring, genes placed by orthology):
- Key: -> activation, -| inhibition, => induced expression, =| repressed expression, --- binding, -+- dissociation, ..> indirect effect, -/- lost interaction, ... state change.
- RAC1 -> the complex of WASF1/WASF2/WASF3 + NCKAP1/NCKAP1L + CYFIP1/CYFIP2
- CYTH4 group (CYTH4, CYTH3, CYTH1, CYTH2) -> ARF6
- ARHGEF1 -> RHOA
- RHOA -> ACTB/ACTG1 (indirect effect)
- WASF1/WASF2/WASF3 -> ACTR2 group (ACTR2, ACTR3B, ACTR3, ARPC5, ARPC5L, ARPC4, ARPC1B, ARPC1A, ARPC2)
- ACTR2 group -> ACTB/ACTG1
- MYO5B group (MYO5B, MYO5A, MYO5C, MYO6, MYO10, MYH9, MYH11, MYH10, MYH14) --- ACTB/ACTG1
- RAC1 -> WASF2
- WASF2 -> ACTR2 group
- F2 -> LPAR1 group (LPAR1, LPAR2, LPAR4, LPAR5, F2R)
- LPAR1 group -> GNA13
- GNA13 -> ARHGEF1/ARHGEF11/ARHGEF12
- ARHGEF1/ARHGEF11/ARHGEF12 -> RHOA
- RHOA -> ROCK1/ROCK2
- 1-Acyl-sn-glycerol 3-phosphate -> LPAR1 group
- NHERF1 -> EZR
- EZR -> RHOA (indirect effect)
- WASL -> ACTR2 group
- IL1B -> IL1R1
- IL1R1 -> the complex of MYD88 + TIRAP
- PTPN11/123860196 [PTPN11] -| TRAF6
- TRAF6 -> the complex of TAB1/TAB2/TAB3 + MAP3K7
- the complex of TAB1/TAB2/TAB3 + MAP3K7 -> the complex of IKBKB + CHUK + IKBKG (phosphorylation)
- the complex of TAB1/TAB2/TAB3 + MAP3K7 -> MAPK3/MAPK1; MAPK8/MAPK10/MAPK9; MAPK13 group (MAPK13, MAPK14, MAPK11, MAPK12) (indirect effect)
- the complex of IKBKB + CHUK + IKBKG phosphorylates NFKBIA/NFKBIB
- NFKBIA/NFKBIB -+- the complex of RELA + NFKB1
- the complex of RELA + NFKB1 => TNF; IL1B; IL6; CXCL8
- MAPK8/MAPK10/MAPK9 -> FOS/JUN (phosphorylation)
- FOS/JUN => TNF; IL1B; IL6; CXCL8
- MAPK3/MAPK1 -> FOS/JUN (phosphorylation)
- MAPK13 group -> FOS/JUN (phosphorylation)
- WIPF3/WIPF1/WIPF2 -> WASL
- MYD88 -> IRAK1/IRAK4
- IRAK1/IRAK4 -> TRAF6
- TNF -> TNFRSF1A
- TNFRSF1A -> TRADD; the complex of FADD + TRADD
- TRADD -> TRAF2
- TRAF2 -> RIPK1
- RIPK1 -> the complex of TAB1/TAB2/TAB3 + MAP3K7
- the complex of FADD + TRADD -> CASP8
- CASP8 -> CASP3; CASP7
- TNFSF10 -> 123856852 [TNFRSF10A_B]
- 123856852 [TNFRSF10A_B] -> FADD
- FADD -> CASP8
- FASLG -> FAS
- FAS -> FADD
- BAK1 -> 123860422 [CYC] (indirect effect)
- 123860422 [CYC] -> CASP9
- CASP9 -> CASP3; CASP7
- BAX -> 123860422 [CYC] (indirect effect)
- NLRP3 -> 123842731 [PYCARD]

Genes:
- F2 (123856430): coagulation factor II (thrombin) [K01313; EC 3.4.21.5]
- BAX (123855844): apoptosis regulator BAX [K02159]
- CASP3 (123847841): caspase 3 [K02187; EC 3.4.22.56]
- FADD (123856859): FAS-associated death domain protein [K02373]
- NFKB1 (123848357): nuclear factor NF-kappa-B p105 subunit [K02580]
- NFKBIB (123855638): NF-kappa-B inhibitor beta [K02581]
- RIPK1 (123837509): receptor-interacting serine/threonine-protein kinase 1 [K02861; EC 2.7.11.1]
- TNF (123836918): tumor necrosis factor superfamily, member 2 [K03156]
- TNFRSF1A (123844043): tumor necrosis factor receptor superfamily member 1A [K03158]
- TRADD (123855376): tumor necrosis factor receptor type 1-associated DEATH domain protein [K03171]
- TRAF2 (123850162): TNF receptor-associated factor 2 [K03173; EC 2.3.2.27]
- TRAF6 (123857227): TNF receptor-associated factor 6 [K03175; EC 2.3.2.27]
- F2R (123859175): coagulation factor II (thrombin) receptor [K03914]
- LPAR4 (123859450): lysophosphatidic acid receptor 4 [K04275]
- LPAR1 (123849896): lysophosphatidic acid receptor 1 [K04289]
- LPAR2 (123834801): lysophosphatidic acid receptor 2 [K04291]
- MAPK3 (123844599): mitogen-activated protein kinase 1/3 [K04371; EC 2.7.11.24]
- MAPK1 (123852845): mitogen-activated protein kinase 1/3 [K04371; EC 2.7.11.24]
- FOS (123861800): proto-oncogene protein c-fos [K04379]
- IL1R1 (123851443): interleukin 1 receptor type I [K04386]
- FASLG (123845410): tumor necrosis factor ligand superfamily member 6 [K04389]
- FAS (123846379): tumor necrosis factor receptor superfamily member 6 [K04390]
- RAC1 (123844877): Ras-related C3 botulinum toxin substrate 1 [K04392]
- CASP7 (123846864): caspase 7 [K04397; EC 3.4.22.60]
- CASP8 (123838954): caspase 8 [K04398; EC 3.4.22.61]
- CASP9 (123860046): caspase 9 [K04399; EC 3.4.22.62]
- TAB1 (123843238): TAK1-binding protein 1 [K04403]
- TAB2 (123836720): TAK1-binding protein 2 [K04404]
- PAK2 (123863490): p21-activated kinase 2 [K04410; EC 2.7.11.1]
- MAP3K7 (123837945): mitogen-activated protein kinase kinase kinase 7 [K04427; EC 2.7.11.25]
- MAPK8 (123846619): mitogen-activated protein kinase 8/9/10 (c-Jun N-terminal kinase) [K04440; EC 2.7.11.24]
- MAPK10 (123848431): mitogen-activated protein kinase 8/9/10 (c-Jun N-terminal kinase) [K04440; EC 2.7.11.24]
- MAPK9 (123855200): mitogen-activated protein kinase 8/9/10 (c-Jun N-terminal kinase) [K04440; EC 2.7.11.24]
- MAPK13 (123836936): p38 MAP kinase [K04441; EC 2.7.11.24]
- MAPK14 (123837680): p38 MAP kinase [K04441; EC 2.7.11.24]
- MAPK11 (123843118): p38 MAP kinase [K04441; EC 2.7.11.24]
- MAPK12 (123843119): p38 MAP kinase [K04441; EC 2.7.11.24]
- JUN (123859556): transcription factor AP-1 [K04448]
- CHUK (123846760): inhibitor of nuclear factor kappa-B kinase subunit alpha [K04467; EC 2.7.11.10]
- RHOA (123833800): Ras homolog gene family, member A [K04513]
- ROCK1 (123852718): Rho-associated protein kinase 1 [K04514; EC 2.7.11.39]
- IL1B (123851068): interleukin 1 beta [K04519]
- GNA13 (123853840): guanine nucleotide-binding protein subunit alpha-13 [K04639]
- TNFSF10 (123863619): tumor necrosis factor ligand superfamily member 10 [K04721]
- 123856852: tumor necrosis factor receptor superfamily member 10A/B [K04722]
- MYD88 (123863944): myeloid differentiation primary response protein MyD88 [K04729]
- IRAK1 (123850881): interleukin-1 receptor-associated kinase 1 [K04730; EC 2.7.11.1]
- IRAK4 (123843830): interleukin-1 receptor-associated kinase 4 [K04733; EC 2.7.11.1]
- NFKBIA (123861526): NF-kappa-B inhibitor alpha [K04734]
- RELA (123856953): transcription factor p65 [K04735]
- TIRAP (123857668): toll-interleukin 1 receptor (TIR) domain-containing adaptor protein [K05403]
- IL6 (123836050): interleukin 6 [K05405]
- IL18 (123857809): interleukin 18 [K05482]
- BAIAP2 (123853683): BAI1-associated protein 2 [K05627]
- ACTB (123844897): actin beta/gamma 1 [K05692]
- ACTG1 (123853674): actin beta/gamma 1 [K05692]
- FYN (123836361): tyrosine-protein kinase Fyn [K05703; EC 2.7.10.2]
- SRC (123851763): tyrosine-protein kinase Src [K05704; EC 2.7.10.2]
- ITGB1 (123844125): integrin beta 1 [K05719]
- PAK3 (123848789): p21-activated kinase 3 [K05733; EC 2.7.11.1]
- WASF2 (123859900): WAS protein family, member 2 [K05748]
- CYFIP1 (123860968): cytoplasmic FMR1 interacting protein [K05749]
- CYFIP2 (123862608): cytoplasmic FMR1 interacting protein [K05749]
- NCKAP1 (123839045): NCK-associated protein 1 [K05750]
- NCKAP1L (123843673): NCK-associated protein 1 [K05750]
- WASF1 (123836339): WAS protein family, member 1 [K05753]
- ARPC5 (123846167): actin related protein 2/3 complex, subunit 5 [K05754]
- ARPC5L (123849996): actin related protein 2/3 complex, subunit 5 [K05754]
- ARPC4 (123833581): actin related protein 2/3 complex, subunit 4 [K05755]
- ARPC1B (123844849): actin related protein 2/3 complex, subunit 1A/1B [K05757]
- ARPC1A (123844855): actin related protein 2/3 complex, subunit 1A/1B [K05757]
- ARPC2 (123838869): actin related protein 2/3 complex, subunit 2 [K05758]
- WASF3 (123839597): WAS protein family, member 3 [K06083]
- CLDN14 (123834435): claudin [K06087]
- CLDN8 (123834469): claudin [K06087]
- CLDN11 (123834596): claudin [K06087]
- CLDN18 (123834666): claudin [K06087]
- CLDN2 (123834772): claudin [K06087]
- CLDN12 (123835596): claudin [K06087]
- CLDN20 (123836764): claudin [K06087]
- CLDN10 (123838766): claudin [K06087]
- CLDN17 (123841696): claudin [K06087]
- 123841992: claudin [K06087]
- CLDN9 (123842297): claudin [K06087]
- CLDN6 (123842308): claudin [K06087]
- 123842570: claudin [K06087]
- CLDN3 (123842877): claudin [K06087]
- CLDN34 (123843341): claudin [K06087]
- CLDN4 (123844733): claudin [K06087]
- CLDN15 (123844778): claudin [K06087]
- CLDN23 (123847391): claudin [K06087]
- CLDN5 (123852802): claudin [K06087]
- CLDN7 (123854632): claudin [K06087]
- CLDN25 (123856780): claudin [K06087]
- CLDN19 (123858386): claudin [K06087]
- CLDN16 (123862869): claudin [K06087]
- CLDN1 (123863517): claudin [K06087]
- OCLN (123858827): occludin [K06088]
- CTTN (123856857): cortactin [K06106]
- HCLS1 (123863431): cortactin [K06106]
- ABL1 (123850087): abelson tyrosine-protein kinase 1 [K06619; EC 2.7.10.2]
- IKBKB (123847978): inhibitor of nuclear factor kappa-B kinase subunit beta [K07209; EC 2.7.11.10]
- IKBKG (123851030): inhibitor of nuclear factor kappa-B kinase subunit gamma [K07210]
- PTPN11 (123853059): tyrosine-protein phosphatase non-receptor type 11 [K07293; EC 3.1.3.48]
- 123860196: tyrosine-protein phosphatase non-receptor type 11 [K07293; EC 3.1.3.48]
- 123838838: tubulin alpha-4A chain [K07374]
- 123842630: tubulin alpha-1B chain [K07374]
- 123846013: tubulin alpha-8 chain isoform X1 [K07374]
- 135364433: tubulin alpha-1A chain [K07374]
- TUBB4A (123834177): tubulin beta [K07375]
- TUBB2B (123837235): tubulin beta [K07375]
- TUBB (123837541): tubulin beta [K07375]
- TUBB2A (123842677): tubulin beta [K07375]
- TUBB4B (123850182): tubulin beta [K07375]
- TUBB1 (123851935): tubulin beta [K07375]
- TUBB6 (123852780): tubulin beta [K07375]
- 123855970: tubulin beta [K07375]
- ARHGEF12 (123857724): Rho guanine nucleotide exchange factor 12 [K07532]
- RAB1A (123851234): Ras-related protein Rab-1A [K07874]
- ARF6 (123841335): ADP-ribosylation factor 6 [K07941]
- EZR (123836784): ezrin [K08007]
- LPAR5 (123841529): lysophosphatidic acid receptor 5 [K08390]
- 123860422: cytochrome c-like [K08738]
- CXCL8 (123847611): interleukin 8 [K10030]
- MYH9 (123843301): myosin heavy chain 9/10/11/14 [K10352]
- MYH11 (123844487): myosin heavy chain 9/10/11/14 [K10352]
- MYH10 (123854532): myosin heavy chain 9/10/11/14 [K10352]
- MYH14 (123855895): myosin heavy chain 9/10/11/14 [K10352]
- MYO5B (123853237): myosin V [K10357]
- MYO5A (123861197): myosin V [K10357]
- MYO5C (123861199): myosin V [K10357]
- MYO6 (123837865): myosin VI [K10358]
- NUCLEOLIN (123838746): nucleolin [K11294]
- ARHGEF1 (123855711): Rho guanine nucleotide exchange factor 1 [K12330]
- ARHGEF11 (123845828): Rho guanine nucleotide exchange factor 11 [K12331]
- MYO10 (123834186): myosin X [K12559]
- TAB3 (123845311): TAK1-binding protein 3 [K12793]
- 123842731: apoptosis-associated speck-like protein containing a CARD [K12799]
- NLRP3 (123854588): NACHT, LRR and PYD domains-containing protein 3 [K12800]
- NHERF1 (123853799): sodium/hydrogen exchange regulatory cofactor NHE-RF1 [K13365]
- SEC24D (123840482): protein transport protein SEC24 [K14007]
- SEC24C (123846552): protein transport protein SEC24 [K14007]
- SEC24B (123848327): protein transport protein SEC24 [K14007]
- SEC24A (123856582): protein transport protein SEC24 [K14007]
- BAK1 (123837644): Bcl-2 homologous antagonist/killer [K14021]
- ACTR2 (123851232): actin-related protein 2 [K17260]
- ROCK2 (123850829): Rho-associated protein kinase 2 [K17388; EC 2.7.11.39]
- CYTH4 (123843283): cytohesin [K18441]
- CYTH3 (123844876): cytohesin [K18441]
- CYTH1 (123853709): cytohesin [K18441]
- CYTH2 (123855826): cytohesin [K18441]
- ACTR3B (123835147): actin-related protein 3 [K18584]
- ACTR3 (123839482): actin-related protein 3 [K18584]
- WIPF3 (123836142): WAS/WASL-interacting protein [K19475]
- WIPF1 (123839210): WAS/WASL-interacting protein [K19475]
- WIPF2 (123854022): WAS/WASL-interacting protein [K19475]
- BAIAP2L1 (123844864): BAI1-associated protein 2-like protein 1 [K20127]
- WASL (123835338): neural Wiskott-Aldrich syndrome protein [K23612]
